Gut microbiome atlas model msp_0119: Glycine, serine and threonine metabolism
Organism: unclassified Acidaminococcaceae (metagenomic species pangenome msp_0119)
17 reactions.
The model file names no subsystems; reactions are grouped by the subsystem or pathway that their identifiers have in BiGG, VMH, KEGG or MetaCyc, so a group may be only a fragment of its pathway.

reaction | equation | compartment | EC | gene rule | PMID
rxn00274: Succinyl-CoA:glycine C-succinyl-transferase(decarboxylating) | CoA + L-2-Amino-acetoacetate => Acetyl-CoA + Glycine | cytosol | 2.3.1.29, 2.3.1.37 | - | -
rxn00692: 5,10-Methylenetetrahydrofolate:glycine hydroxymethyltransferase | H2O + Glycine + 5-10-Methylenetetrahydrofolate <=> L-Serine + Tetrahydrofolate | cytosol | 2.1.2.1 | - | -
rxn00165: L-serine ammonia-lyase | L-Serine => NH3 + Pyruvate | cytosol | 4.2.1.13, 4.3.1.15, 4.3.1.17, 4.3.1.19 | - | -
rxn01964: L-Serine hydro-lyase (adding indoleglycerol-phosphate) | L-Serine + Indoleglycerol phosphate => H2O + L-Tryptophan + Glyceraldehyde3-phosphate | cytosol | 4.2.1.20 | - | -
rxn06044: CDPdiacylglycerol:L-serine 3-O-phosphatidyltransferase | L-Serine + CDP-diacylglycerol => CMP + H+ + ps_BS | cytosol | 2.7.8.8 | - | -
rxn06600: S-aminomethyldihydrolipoylprotein:(6S)-tetrahydrofolate | Tetrahydrofolate + S-Aminomethyldihydrolipoylprotein <=> NH3 + 5-10-Methylenetetrahydrofolate + Dihydrolipolprotein | cytosol | 2.1.2.10 | - | -
rxn06377: glycine:lipoylprotein oxidoreductase (decarboxylating and | Glycine + H+ + Lipoylprotein => CO2 + S-Aminomethyldihydrolipoylprotein | cytosol | 1.4.4.2 | - | -
rxn00337: ATP:L-aspartate 4-phosphotransferase | ATP + L-Aspartate + H+ <=> ADP + 4-Phospho-L-aspartate | cytosol | 2.7.2.4 | - | -
rxn01643: L-Aspartate-4-semialdehyde:NADP+ oxidoreductase (phosphorylating) | NADP + Phosphate + L-Aspartate4-semialdehyde <=> NADPH + 4-Phospho-L-aspartate | cytosol | 1.2.1.11 | - | -
rxn00742: L-Cystathionine Lysteine-lyase (deaminating) | H2O + Cystathionine <=> NH3 + L-Cysteine + 2-Oxobutyrate | cytosol | 4.4.1.1 | - | -
rxn01300: ATP:L-homoserine O-phosphotransferase | ATP + L-Homoserine => ADP + O-Phospho-L-homoserine | cytosol | 2.7.1.39 | - | -
rxn01069: O-Phospho-L-homoserine phospho-lyase (adding water) | H2O + O-Phospho-L-homoserine => Phosphate + H+ + L-Threonine | cytosol | 4.2.3.1, 4.2.99.2 | - | -
rxn00737: L-threonine ammonia-lyase | L-Threonine => NH3 + 2-Oxobutyrate | cytosol | 4.3.1.19 | - | -
rxn01101: 3-Phospho-D-glycerate:NAD+ 2-oxidoreductase | NADH + H+ + 3-Phosphonooxypyruvate => NAD + 3-Phosphoglycerate | cytosol | 1.1.1.95 | - | -
rxn02914: 3-Phosphoserine:2-oxoglutarate aminotransferase | 2-Oxoglutarate + phosphoserine <=> L-Glutamate + 3-Phosphonooxypyruvate | cytosol | 2.6.1.52 | - | -
rxn04786: L-2,4-diaminobutyrate:2-oxoglutarate 4-aminotransferase | L-Glutamate + L-Aspartate4-semialdehyde <=> 2-Oxoglutarate + L-2,4-Diaminobutyrate | cytosol | 2.6.1.76 | - | -
rxn07465: L-2,4-diaminobutanoate carboxy-lyase | H+ + L-2,4-Diaminobutyrate => CO2 + 1,3-Propanediamine | cytosol | 4.1.1.86 | - | -